D-Amino acid metabolism - Aspergillus luchuensis
KEGG pathway aluc00470
Organism: Aspergillus luchuensis (Eukaryotes > Fungi > Ascomycetes > Eurotiomycetes)
Derived from the reference map by orthology, which does not show that the pathway is active here.
Class: Metabolism > Metabolism of other amino acids

[Reactions]
- cis-4-Hydroxy-D-proline => 1-Pyrroline-4-hydroxy-2-carboxylate. cis-4-Hydroxy-D-proline + Oxygen <=> 1-Pyrroline-4-hydroxy-2-carboxylate + Hydrogen peroxide (R04221, EC 1.4.3.3). Catalysed by D-amino-acid oxidase: AKAW2_41172A, AKAW2_20429A.
- D-Arginine => D-Ornithine. D-Arginine + H2O <=> D-Ornithine + Urea (R02458, EC 3.5.3.10). Catalysed by guanidinobutyrase / D-arginase: AKAW2_20005A, AKAW2_50878A, AKAW2_41219A, AKAW2_11193A.
- D-Ornithine => 5-Amino-2-oxopentanoic acid. D-Ornithine + H2O + Oxygen <=> 5-Amino-2-oxopentanoic acid + Ammonia + Hydrogen peroxide (R02457, EC 1.4.3.3). Catalysed by D-amino-acid oxidase: AKAW2_41172A, AKAW2_20429A.
- D-Arginine => 5-Guanidino-2-oxopentanoate. D-Arginine + H2O + Oxygen <=> 5-Guanidino-2-oxopentanoate + Ammonia + Hydrogen peroxide (R02923, EC 1.4.3.3). Catalysed by D-amino-acid oxidase: AKAW2_41172A, AKAW2_20429A.
- D-Serine <=> Pyruvate. D-Serine <=> Pyruvate + Ammonia (R00221, EC 4.3.1.18). Catalysed by D-serine ammonia-lyase: AKAW2_40840A.
- D-Proline => 1-Pyrroline-2-carboxylate. D-Proline + Oxygen <=> 1-Pyrroline-2-carboxylate + Hydrogen peroxide (R02894, EC 1.4.3.3). Catalysed by D-amino-acid oxidase: AKAW2_41172A, AKAW2_20429A.
